Organism: Rhodobacter viridis. Proteins placed by automatic annotation (unreviewed entries).

Sub-pathway: L-leucine from 3-methyl-2-oxobutanoate
Step 1 of 4: 2-isopropylmalate synthase (EC 2.3.3.13). Genes: leuA (C8J30_104183, A0A318TZP0)
  3-methyl-2-oxobutanoate + acetyl-CoA + H2O = (2S)-2-isopropylmalate + CoA + H(+) [RHEA:21524]
Step 2 of 4: 3-isopropylmalate dehydratase (EC 4.2.1.33). Genes: leuC (C8J30_102176, A0A318U1M4), leuD (C8J30_102175, A0A318U2Y5)
  (2R,3S)-3-isopropylmalate = (2S)-2-isopropylmalate [RHEA:32287]
Step 3 of 4: 3-isopropylmalate dehydrogenase (EC 1.1.1.85). Genes: leuB (C8J30_102171, A0A318UFM8)
  (2R,3S)-3-isopropylmalate + NAD(+) = 4-methyl-2-oxopentanoate + CO2 + NADH [RHEA:32271]
Step 4 of 4: branched-chain-amino-acid transaminase (EC 2.6.1.42). Genes: ilvE (C8J30_11046, A0A318TY09)
  L-valine + 2-oxoglutarate = 3-methyl-2-oxobutanoate + L-glutamate [RHEA:24813]
  L-isoleucine + 2-oxoglutarate = (S)-3-methyl-2-oxopentanoate + L-glutamate [RHEA:24801]
  L-leucine + 2-oxoglutarate = 4-methyl-2-oxopentanoate + L-glutamate [RHEA:18321]

Pathway: L-leucine biosynthesis (amino-acid biosynthesis) in Rhodobacter viridis.
